Organism: Lonicera japonica
Source: MapMan bin assignment (PLAZA 5.0)

Genes assigned to this bin (3):
- Lj7A664T57
- Lj3A823T68
- Lj4A726G66

MapMan bin: Protein biosynthesis > aminoacyl-tRNA synthetase activities > serine-tRNA ligase
Identifier: 17.2.18
Parent bin: Protein biosynthesis > aminoacyl-tRNA synthetase activities
